Vesicle trafficking > exocytic trafficking > Exocyst complex > component SEC6
Physcomitrium patens, MapMan bin assignment (PLAZA 5.0)

Identifier: 22.5.1.4
Parent bin: Vesicle trafficking > exocytic trafficking > Exocyst complex

Genes assigned to this bin (1):
- LOC112286073 (exocyst complex component SEC6)
